Lysine degradation in Citrobacter murliniae
Subsystem of 67829.4 (emmamglass/ProbioticsAndWomensHealth), a genome-scale metabolic model of Citrobacter murliniae. It holds 4 reactions and 7 genes.
The model file names no subsystems; reactions are grouped by the subsystem or pathway that their identifiers have in BiGG, VMH, KEGG or MetaCyc, so a group may be only a fragment of its pathway.
Identifiers like tgr:Tgr7_1231 are KEGG genes, often of other species, which seem to stand in for this genome's matching genes.

- L-Lysine ⇌ L-beta-Lysine in the cytosol. L-Lysine 2,3-aminomutase (EC 5.4.3.2), encoded by tgr:Tgr7_1231.
- Butyryl-CoA + Acetoacetate ⇌ Butyrate + Acetoacetyl-CoA in the cytosol. Butanoyl-CoA:acetoacetate CoA-transferase (EC 2.8.3.9), encoded by cfd:CFNIH1_22730 or cwe:CO701_06715.
- 5-Oxopentanoate + H2O + NAD ⇌ Glutarate + NADH + 2 H+ in the cytosol. glutarate-semialdehyde:NAD+ oxidoreductase (EC 1.2.1.20), encoded by cpar:CUC49_09465 or cwe:CO701_04175 or caf:AL524_00460.
- L-Lysine + H+ → Cadaverine + CO2 in the cytosol. Lysine Decarboxylase (EC 4.1.1.18), encoded by cfd:CFNIH1_10610.